Organism: Quercus lobata
Source: MapMan bin assignment (PLAZA 5.0)

Genes assigned to this bin (31):
QL07p040681, LOC115953878, LOC115992005, QL06p052171, QL09p032608, QL10p024292, LOC115992568, CYN, QL11p016733, LOC115973673, QL12p033362, QL10p024327, QL02p098145, QL12p033432, QL03p069648, QL05p060145, QL09p025546, LOC115991191, LOC115971384, QL08p034203, QL02p045424, QL01p029004, QL09p025150, QL08p034135, LOC115958196,
QL11p017339, QL11p046666, QL08p034398, QL05p077261, QL06p052160, QL08p014235

MapMan bin: Enzyme classification > EC_4 lyases > EC_4.2 carbon-oxygen lyase
Identifier: 50.4.2
Parent bin: Enzyme classification > EC_4 lyases
